# Alanine, aspartate and glutamate metabolism - Patiriisocius sp. Uisw_047
KEGG pathway patu00250
Organism: Patiriisocius sp. Uisw_047 (Prokaryotes > Bacteria > Bacteroidota > Patiriisocius)
The steps and any description are KEGG's general ones. This genome's genes are matched to them by orthology.
Only part of this genome's gene assignments is listed here.
Class: Metabolism > Amino acid metabolism

Reactions:
L-Glutamine => Ammonia + L-Glutamate. L-Glutamine + H2O <=> L-Glutamate + Ammonia (R00256, EC 6.3.5.5). Catalysed by carbamoyl-phosphate synthase large subunit: carB (ABXT71_12035).
L-Glutamine => Carbamoyl phosphate. 2 ATP + L-Glutamine + HCO3- + H2O <=> 2 ADP + Orthophosphate + L-Glutamate + Carbamoyl phosphate (R00575, EC 6.3.5.5). Catalysed by carbamoyl-phosphate synthase large subunit: carB.
